Rpl35
Organism: Mus musculus (translated from human by orthology)
Evidence: text mining, prediction, high-throughput screens or automatic expansion of pathway diagrams; not curated as such by hand
Identifier: Q6ZWV7
Protein name: Large ribosomal subunit protein uL29

Text-mined or predicted regulation:
- Transcription factors without a cited paper, each regulates transcription of Rpl35: E2f4, Gata3, Hnf4a, Mitf [PAZAR, DoRothEA confidence D]; Ep300 [ENCODE-distal, ENCODE-proximal]; Myb [RegNetwork, TRED, DoRothEA confidence D]; Smad5 [ReMap, DoRothEA confidence D]; Smc3 [ENCODE-proximal]; Spi1 [JASPAR, PAZAR, DoRothEA confidence C]; Znf263 [ENCODE-proximal, PAZAR, DoRothEA confidence D]